Organism: Tilletia indica. Proteins placed by automatic annotation (unreviewed entries).

Member: thymidylate synthase (EC 2.1.1.45). Genes: A4X13_0g4547 (A0A177TE37)
  dUMP + (6R)-5,10-methylene-5,6,7,8-tetrahydrofolate = 7,8-dihydrofolate + dTMP [RHEA:12104]

Pathway: dTTP biosynthesis (pyrimidine metabolism) in Tilletia indica.
